Proteasomal Pup-dependent pathway in Tsukamurella tyrosinosolvens

Class: Protein degradation. Proteins placed by automatic annotation (unreviewed entries).

Other members. Genes: pup (SAMN04489793_2617, A0A1H4TJM9), prcB (SAMN04489793_2618, A0A1H4TL37), pafA (SAMN04489793_2623, A0A1H4TL45)
